Pentose phosphate pathway in Cameraria ohridella

Class: Carbohydrate degradation. Proteins placed by automatic annotation (unreviewed entries).

Sub-pathway: D-ribulose 5-phosphate from D-glucose 6-phosphate (oxidative stage)
Step 1 of 3: glucose-6-phosphate dehydrogenase (NADP(+)) (EC 1.1.1.49); glucose-6-phosphate dehydrogenase [NAD(P)(+)] (EC 1.1.1.363). Genes: L7QSJ6
  D-glucose 6-phosphate + NADP(+) = 6-phospho-D-glucono-1,5-lactone + NADPH + H(+) [RHEA:15841]
